L-threonine biosynthesis in Vibrio aerogenes CECT 7868

Class: Amino-acid biosynthesis. Proteins placed by automatic annotation (unreviewed entries).

Sub-pathway: L-threonine from L-aspartate
Step 1 of 5: aspartate kinase (EC 2.7.2.4). Genes: lysC (VA7868_01892, A0A1M5YNT6)
  L-aspartate + ATP = 4-phospho-L-aspartate + ADP [RHEA:23776]
Step 1 of 5: aspartate kinase (EC 2.7.2.4); homoserine dehydrogenase (EC 1.1.1.3). Genes: metL (VA7868_00079, A0A1M5UEN4), thrA_1 (VA7868_00811, A0A1M5WP73)
  L-aspartate + ATP = 4-phospho-L-aspartate + ADP [RHEA:23776]
  L-homoserine + NAD(+) = L-aspartate 4-semialdehyde + NADH + H(+) [RHEA:15757]
  L-homoserine + NADP(+) = L-aspartate 4-semialdehyde + NADPH + H(+) [RHEA:15761]
Step 2 of 5: aspartate-semialdehyde dehydrogenase (EC 1.2.1.11). Genes: asd2 (VA7868_00586, A0A1M5W3P2), asd1 (VA7868_04152, A0A1M6D6U6)
  L-aspartate 4-semialdehyde + phosphate + NADP(+) = 4-phospho-L-aspartate + NADPH + H(+) [RHEA:24284]
Step 4 of 5: homoserine kinase (EC 2.7.1.39). Genes: thrB (VA7868_00810, A0A1M5WNX6)
  L-homoserine + ATP = O-phospho-L-homoserine + ADP + H(+) [RHEA:13985]
Step 5 of 5: threonine synthase (EC 4.2.3.1). Genes: thrC (VA7868_00809, A0A1M5WNT6)
  O-phospho-L-homoserine + H2O = L-threonine + phosphate [RHEA:10840]
